Organism: Micromonospora chaiyaphumensis. Proteins placed by automatic annotation (unreviewed entries).

Sub-pathway: pyridoxal 5'-phosphate from pyridoxine 5'-phosphate
Step 1 of 1: pyridoxal 5'-phosphate synthase (EC 1.4.3.5). Genes: pdxH (GA0070214_102531, A0A1C4VM88)
  pyridoxine 5'-phosphate + O2 = pyridoxal 5'-phosphate + H2O2 [RHEA:15149]
  pyridoxamine 5'-phosphate + O2 + H2O = pyridoxal 5'-phosphate + H2O2 + NH4(+) [RHEA:15817]

Pathway: pyridoxal 5'-phosphate salvage (cofactor metabolism) in Micromonospora chaiyaphumensis.
